# RNA biosynthesis > transcriptional regulation (part 2 of 2)

Organism: Lotus japonicus
Source: MapMan bin assignment (MapMan store resource 543)

RNA biosynthesis > transcriptional regulation > Homeobox  transcription factor superfamily, continued:
lotjagi1g1v0712600_lc lotjagi1g1v0737400 lotjagi1g1v0767300 lotjagi2g1v0093200 lotjagi2g1v0146700 lotjagi2g1v0184400 lotjagi2g1v0188100 lotjagi2g1v0248000 lotjagi2g1v0257900 lotjagi2g1v0259400 lotjagi2g1v0303700 lotjagi2g1v0306600 lotjagi2g1v0309100 lotjagi2g1v0322900 lotjagi2g1v0326000 lotjagi2g1v0336500 lotjagi2g1v0359200 lotjagi2g1v0368500 lotjagi2g1v0389600 lotjagi2g1v0393100 lotjagi2g1v0395600 lotjagi2g1v0400600_lc lotjagi2g1v0412500 lotjagi2g1v0421000 lotjagi2g1v0430100
lotjagi2g1v0435500 lotjagi2g1v0457800 lotjagi3g1v0018300 lotjagi3g1v0020600 lotjagi3g1v0056800 lotjagi3g1v0065200 lotjagi3g1v0118900 lotjagi3g1v0126500 lotjagi3g1v0163300 lotjagi3g1v0165700 lotjagi3g1v0182700 lotjagi3g1v0190300 lotjagi3g1v0231500 lotjagi3g1v0231900 lotjagi3g1v0237900 lotjagi3g1v0239400_lc lotjagi3g1v0275800_lc lotjagi3g1v0279500 lotjagi3g1v0369200 lotjagi3g1v0370200 lotjagi3g1v0376900 lotjagi3g1v0383400 lotjagi3g1v0400200 lotjagi3g1v0436400_lc lotjagi3g1v0464900
lotjagi3g1v0465100 lotjagi3g1v0471600 lotjagi3g1v0488700 lotjagi4g1v0002300 lotjagi4g1v0010900 lotjagi4g1v0064600 lotjagi4g1v0078300 lotjagi4g1v0081700 lotjagi4g1v0090100 lotjagi4g1v0091100 lotjagi4g1v0114000 lotjagi4g1v0118300_lc lotjagi4g1v0160900 lotjagi4g1v0200100 lotjagi4g1v0246200 lotjagi4g1v0282700 lotjagi4g1v0305500 lotjagi4g1v0308500 lotjagi4g1v0340900 lotjagi4g1v0341200 lotjagi4g1v0386000 lotjagi4g1v0394200 lotjagi4g1v0429300 lotjagi4g1v0464100 lotjagi5g1v0011700
lotjagi5g1v0039100 lotjagi5g1v0040700 lotjagi5g1v0064400 lotjagi5g1v0089500 lotjagi5g1v0099400 lotjagi5g1v0099600_lc lotjagi5g1v0105400 lotjagi5g1v0117200 lotjagi5g1v0196600_lc lotjagi5g1v0230100 lotjagi5g1v0303500 lotjagi5g1v0325600 lotjagi5g1v0355800 lotjagi6g1v0070900 lotjagi6g1v0176300_lc lotjagi6g1v0197400 lotjagi6g1v0207800 lotjagi6g1v0235500 lotjagi6g1v0268900 lotjagi6g1v0269000_lc lotjagi6g1v0271800 lotjagi6g1v0289900 lotjagi6g1v0326500

RNA biosynthesis > transcriptional regulation > transcription factor (bHLH) (172):
lotjagi6g1v0346200, lotjagi1g1v0137700, lotjagi5g1v0149500, lotjagi2g1v0326700, lotjagi5g1v0027200, lotjagi1g1v0444100, lotjagi5g1v0326100, lotjagi5g1v0307400, lotjagi4g1v0066700, lotjagi1g1v0141500, lotjagi3g1v0353200, lotjagi2g1v0281800, lotjagi3g1v0383100, lotjagi3g1v0207200, lotjagi5g1v0322600, lotjagi4g1v0084300, lotjagi1g1v0217400, lotjagi4g1v0019100, lotjagi4g1v0408700, lotjagi3g1v0151000, lotjagi5g1v0307500, lotjagi2g1v0333800, lotjagi6g1v0350100, lotjagi1g1v0754000, lotjagi4g1v0403800,
lotjagi3g1v0005700, lotjagi5g1v0032700, lotjagi1g1v0334500, lotjagi2g1v0413800, lotjagi1g1v0318000, lotjagi3g1v0495300, lotjagi1g1v0580900, lotjagi4g1v0171400, lotjagi3g1v0192900, lotjagi2g1v0153700, lotjagi1g1v0340900, lotjagi3g1v0556400, lotjagi2g1v0304000, lotjagi3g1v0404200, lotjagi1g1v0592500, lotjagi4g1v0248800, lotjagi3g1v0531900, lotjagi4g1v0345900, lotjagi1g1v0520200, lotjagi1g1v0192500_lc, lotjagi1g1v0422000, lotjagi3g1v0429400, lotjagi1g1v0452600, lotjagi2g1v0332700, lotjagi4g1v0294200_lc,
lotjagi1g1v0714000, lotjagi3g1v0247700, lotjagi3g1v0005800, lotjagi4g1v0076400_lc, lotjagi4g1v0286800, lotjagi4g1v0426800, lotjagi2g1v0290300, lotjagi2g1v0219700, lotjagi2g1v0460200, lotjagi1g1v0076200, lotjagi1g1v0436800, lotjagi3g1v0022700, lotjagi3g1v0081000, lotjagi2g1v0413900, lotjagi4g1v0240800, lotjagi6g1v0184600, lotjagi5g1v0307300, lotjagi1g1v0667300, lotjagi4g1v0069000, lotjagi1g1v0333800, lotjagi3g1v0097100, lotjagi2g1v0306400, lotjagi6g1v0343600, lotjagi6g1v0298200, lotjagi5g1v0218800,
lotjagi3g1v0290000, lotjagi1g1v0723200, lotjagi1g1v0661600, lotjagi2g1v0258100, lotjagi5g1v0212800, lotjagi5g1v0280400, lotjagi1g1v0632200, lotjagi5g1v0241300, lotjagi3g1v0299800_lc, lotjagi5g1v0231500, lotjagi4g1v0153100, lotjagi2g1v0413500, lotjagi1g1v0667200, lotjagi3g1v0124200, lotjagi1g1v0667100, lotjagi3g1v0005900_lc, lotjagi4g1v0257500, lotjagi3g1v0169000, lotjagi4g1v0185900, lotjagi2g1v0265600, lotjagi6g1v0230900, lotjagi5g1v0269400, lotjagi4g1v0453300, lotjagi4g1v0043000, lotjagi1g1v0092800,
lotjagi5g1v0166100, lotjagi1g1v0601000, lotjagi3g1v0203400, lotjagi3g1v0235100, lotjagi5g1v0234300, lotjagi5g1v0268200, lotjagi3g1v0368000, lotjagi6g1v0105200, lotjagi6g1v0344900, lotjagi5g1v0349000_lc, lotjagi2g1v0331100, lotjagi4g1v0076200, lotjagi2g1v0285100, lotjagi1g1v0186200, lotjagi4g1v0303000, lotjagi1g1v0700600, lotjagi1g1v0281900, lotjagi1g1v0414500, lotjagi1g1v0192000_lc, lotjagi3g1v0058900, lotjagi5g1v0322700, lotjagi6g1v0234900, lotjagi1g1v0348900, lotjagi1g1v0723400, lotjagi2g1v0413600,
lotjagi4g1v0038700, lotjagi4g1v0166800, lotjagi1g1v0667400, lotjagi3g1v0484800_lc, lotjagi5g1v0144800, lotjagi2g1v0311300, lotjagi4g1v0104500, lotjagi3g1v0352900, lotjagi4g1v0055100, lotjagi4g1v0420400, lotjagi6g1v0204800, lotjagi4g1v0165600, lotjagi3g1v0089700, lotjagi3g1v0192200, lotjagi2g1v0414000, lotjagi3g1v0401400, lotjagi4g1v0447800, lotjagi2g1v0288200, lotjagi2g1v0205900, lotjagi4g1v0046400, lotjagi2g1v0275900_lc, lotjagi2g1v0402100, lotjagi6g1v0330900, lotjagi1g1v0775300, lotjagi5g1v0164400,
lotjagi3g1v0509000, lotjagi5g1v0174500, lotjagi6g1v0059900, lotjagi2g1v0402900, lotjagi1g1v0489800, lotjagi4g1v0243700, lotjagi1g1v0712100, lotjagi1g1v0133400, lotjagi3g1v0450300, lotjagi2g1v0104200, lotjagi1g1v0355800, lotjagi2g1v0153100, lotjagi3g1v0453200, lotjagi6g1v0077200, lotjagi1g1v0041200, lotjagi4g1v0076100, lotjagi4g1v0024300, lotjagi5g1v0027400_lc, lotjagi5g1v0036800, lotjagi5g1v0145600, lotjagi6g1v0006200, lotjagi1g1v0139300

RNA biosynthesis > transcriptional regulation > transcription factor (S1Fa) (1):
- lotjagi1g1v0692500

RNA biosynthesis > transcriptional regulation > transcription factor (BBR/BPC) (4):
- lotjagi2g1v0188000
- lotjagi4g1v0420100
- lotjagi1g1v0426300
- lotjagi4g1v0354200

RNA biosynthesis > transcriptional regulation > transcription factor (BSD) (6):
- lotjagi1g1v0362700
- lotjagi2g1v0290500
- lotjagi2g1v0411600
- lotjagi3g1v0081300
- lotjagi4g1v0275700
- lotjagi5g1v0259400

RNA biosynthesis > transcriptional regulation > transcription factor (VOZ) (2):
lotjagi3g1v0244300, lotjagi4g1v0064200

RNA biosynthesis > transcriptional regulation > phosphatase-type transcription factor (DBP) (6):
- lotjagi1g1v0387700
- lotjagi2g1v0354000
- lotjagi4g1v0282100
- lotjagi5g1v0240900
- lotjagi6g1v0208300
- lotjagi6g1v0262700

RNA biosynthesis > transcriptional regulation > transcription factor (BZR) (6):
lotjagi1g1v0417800 lotjagi1g1v0475800 lotjagi2g1v0346600 lotjagi2g1v0393700 lotjagi3g1v0262700 lotjagi6g1v0134600_lc

RNA biosynthesis > transcriptional regulation > transcription factor (LFY) (1):
- lotjagi1g1v0332600

RNA biosynthesis > transcriptional regulation > transcription factor (LIM) (7):
lotjagi1g1v0472900 lotjagi4g1v0238400 lotjagi6g1v0069600 lotjagi5g1v0033800 lotjagi5g1v0321800 lotjagi3g1v0380400 lotjagi1g1v0361800

RNA biosynthesis > transcriptional regulation > transcription factor (HRT) (1):
- lotjagi2g1v0231600

RNA biosynthesis > transcriptional regulation > bZIP  transcription factor superfamily (77):
lotjagi1g1v0055400, lotjagi5g1v0132100, lotjagi1g1v0363100, lotjagi4g1v0148800, lotjagi4g1v0092900, lotjagi1g1v0724300, lotjagi1g1v0781500, lotjagi2g1v0378700, lotjagi3g1v0307800, lotjagi3g1v0108100, lotjagi3g1v0082400, lotjagi1g1v0426400_lc, lotjagi1g1v0564900, lotjagi5g1v0244600, lotjagi3g1v0390700, lotjagi1g1v0676400, lotjagi5g1v0212900, lotjagi3g1v0176400, lotjagi2g1v0133800, lotjagi3g1v0511300, lotjagi1g1v0677900, lotjagi2g1v0287500, lotjagi3g1v0245400, lotjagi6g1v0183200, lotjagi4g1v0029500,
lotjagi3g1v0515600, lotjagi5g1v0095000, lotjagi1g1v0422500, lotjagi1g1v0442700, lotjagi6g1v0042800, lotjagi1g1v0397900, lotjagi2g1v0412000, lotjagi3g1v0117600, lotjagi6g1v0322000, lotjagi6g1v0127900_lc, lotjagi1g1v0663800, lotjagi5g1v0008900, lotjagi1g1v0658700, lotjagi4g1v0387600, lotjagi1g1v0431000_lc, lotjagi4g1v0153500, lotjagi1g1v0248400, lotjagi3g1v0448800, lotjagi1g1v0759900, lotjagi1g1v0355600, lotjagi3g1v0154900, lotjagi5g1v0035400, lotjagi3g1v0477400, lotjagi4g1v0075000, lotjagi5g1v0143400,
lotjagi3g1v0316800, lotjagi3g1v0520400, lotjagi4g1v0115400, lotjagi2g1v0337500, lotjagi1g1v0431100, lotjagi1g1v0150600, lotjagi1g1v0664600, lotjagi2g1v0011300, lotjagi1g1v0789400, lotjagi3g1v0157800, lotjagi5g1v0289900, lotjagi6g1v0357200_lc, lotjagi4g1v0412800, lotjagi1g1v0522600, lotjagi1g1v0307400, lotjagi6g1v0084300, lotjagi5g1v0256200, lotjagi2g1v0272700, lotjagi1g1v0654000, lotjagi1g1v0106500, lotjagi3g1v0032300, lotjagi3g1v0176500, lotjagi5g1v0098300, lotjagi5g1v0012400, lotjagi5g1v0341400,
lotjagi2g1v0279100, lotjagi2g1v0392900

RNA biosynthesis > transcriptional regulation > transcription factor (PLATZ) (15):
lotjagi1g1v0158800, lotjagi6g1v0208800, lotjagi4g1v0170400, lotjagi6g1v0054300, lotjagi1g1v0096500, lotjagi1g1v0683500, lotjagi2g1v0001800, lotjagi4g1v0281700, lotjagi5g1v0088300, lotjagi6g1v0242600, lotjagi4g1v0459200, lotjagi1g1v0602400, lotjagi3g1v0540900, lotjagi2g1v0333500, lotjagi3g1v0483200

RNA biosynthesis > transcriptional regulation > transcription factor (ULT) (3):
lotjagi3g1v0322500, lotjagi3g1v0441200, lotjagi3g1v0458800

RNA biosynthesis > transcriptional regulation > transcription factor (TIFY) (12):
lotjagi1g1v0388700 lotjagi2g1v0195400 lotjagi2g1v0418800 lotjagi3g1v0411900 lotjagi4g1v0317900 lotjagi4g1v0322700 lotjagi4g1v0360100_lc lotjagi4g1v0455500 lotjagi6g1v0030000_lc lotjagi6g1v0218700 lotjagi6g1v0222600 lotjagi6g1v0310700

RNA biosynthesis > transcriptional regulation > transcription factor (FRS/FRF) (71):
lotjagi0g1v0001000_lc, lotjagi1g1v0000400, lotjagi1g1v0057900_lc, lotjagi1g1v0116900_lc, lotjagi1g1v0136200_lc, lotjagi1g1v0147500, lotjagi1g1v0155200_lc, lotjagi1g1v0218400_lc, lotjagi1g1v0296000_lc, lotjagi1g1v0319700_lc, lotjagi1g1v0326000_lc, lotjagi1g1v0326100_lc, lotjagi1g1v0374900, lotjagi1g1v0385300_lc, lotjagi1g1v0443900, lotjagi1g1v0492200_lc, lotjagi1g1v0493100_lc, lotjagi1g1v0596300, lotjagi1g1v0672800, lotjagi1g1v0672900, lotjagi1g1v0687100, lotjagi1g1v0712700_lc, lotjagi2g1v0082200, lotjagi2g1v0183400, lotjagi2g1v0282300,
lotjagi2g1v0305400_lc, lotjagi2g1v0352000, lotjagi2g1v0381300_lc, lotjagi2g1v0447200, lotjagi3g1v0203600_lc, lotjagi3g1v0245700_lc, lotjagi3g1v0284800_lc, lotjagi3g1v0288900_lc, lotjagi3g1v0289700, lotjagi3g1v0295300, lotjagi3g1v0303800, lotjagi3g1v0322900_lc, lotjagi3g1v0323500_lc, lotjagi3g1v0324300_lc, lotjagi3g1v0325300_lc, lotjagi3g1v0333400, lotjagi3g1v0388800_lc, lotjagi3g1v0498900, lotjagi4g1v0000100, lotjagi4g1v0077800_lc, lotjagi4g1v0082800_lc, lotjagi4g1v0122300, lotjagi4g1v0170800_lc, lotjagi4g1v0177900, lotjagi4g1v0230800_lc,
lotjagi4g1v0303800, lotjagi4g1v0349600, lotjagi4g1v0393400, lotjagi4g1v0423000_lc, lotjagi5g1v0084900, lotjagi5g1v0098200, lotjagi5g1v0131500_lc, lotjagi5g1v0131900_lc, lotjagi5g1v0160400_lc, lotjagi5g1v0276200_lc, lotjagi5g1v0303800, lotjagi5g1v0324300, lotjagi5g1v0356600_lc, lotjagi6g1v0156400_lc, lotjagi6g1v0168600_lc, lotjagi6g1v0168800_lc, lotjagi6g1v0195500, lotjagi6g1v0255700, lotjagi6g1v0283700, lotjagi6g1v0301400, lotjagi6g1v0365900

RNA biosynthesis > transcriptional regulation > transcription factor (SRS) (9):
lotjagi1g1v0050100 lotjagi1g1v0424600 lotjagi2g1v0386300 lotjagi3g1v0109800 lotjagi3g1v0318100 lotjagi3g1v0512900 lotjagi4g1v0123100 lotjagi5g1v0010600 lotjagi6g1v0180800

RNA biosynthesis > transcriptional regulation > transcription factor (SAP) (1):
lotjagi1g1v0010400

RNA biosynthesis > transcriptional regulation > transcription factor (HUA2) (3):
lotjagi1g1v0729800, lotjagi3g1v0528900_lc, lotjagi5g1v0163800

RNA biosynthesis > transcriptional regulation > transcription factor (DPB3) (1):
- lotjagi2g1v0361400_lc

RNA biosynthesis > transcriptional regulation > plant-specific transcription factor (ALOG) (16):
lotjagi5g1v0208500, lotjagi5g1v0182100, lotjagi6g1v0322900, lotjagi1g1v0708100, lotjagi4g1v0378000, lotjagi3g1v0157400, lotjagi3g1v0041900, lotjagi3g1v0250800, lotjagi1g1v0115900, lotjagi4g1v0028700, lotjagi6g1v0005000, lotjagi5g1v0190500, lotjagi6g1v0116900, lotjagi4g1v0028500, lotjagi4g1v0028600, lotjagi1g1v0785000

RNA biosynthesis > transcriptional regulation > NF-Y transcription factor complex (28):
- lotjagi1g1v0774500
- lotjagi4g1v0006200
- lotjagi4g1v0402200
- lotjagi5g1v0219700
- lotjagi4g1v0385700
- lotjagi1g1v0016000
- lotjagi1g1v0694000_lc
- lotjagi1g1v0321200
- lotjagi2g1v0439900
- lotjagi1g1v0338400
- lotjagi3g1v0029300
- lotjagi4g1v0005900
- lotjagi6g1v0297200_lc
- lotjagi3g1v0080600
- lotjagi6g1v0143300
- lotjagi6g1v0248200
- lotjagi1g1v0011200
- lotjagi6g1v0282800_lc
- lotjagi6g1v0227300
- lotjagi5g1v0161200
- lotjagi4g1v0410500
- lotjagi5g1v0221800
- lotjagi1g1v0738200
- lotjagi4g1v0343900
- lotjagi5g1v0106700
- lotjagi5g1v0074500
- lotjagi6g1v0135700
- lotjagi3g1v0417600

RNA biosynthesis > transcriptional regulation > B3  transcription factor superfamily (52):
lotjagi1g1v0047400, lotjagi1g1v0101700, lotjagi1g1v0104100, lotjagi1g1v0106300, lotjagi1g1v0249300, lotjagi1g1v0333700, lotjagi1g1v0354000, lotjagi1g1v0427400, lotjagi1g1v0583100, lotjagi1g1v0631400, lotjagi1g1v0689300_lc, lotjagi1g1v0691000, lotjagi1g1v0734300, lotjagi1g1v0744700, lotjagi1g1v0793800, lotjagi1g1v0798100, lotjagi2g1v0009700, lotjagi2g1v0234700, lotjagi2g1v0281100, lotjagi2g1v0358900, lotjagi2g1v0362400, lotjagi3g1v0151400, lotjagi3g1v0159500, lotjagi3g1v0163700, lotjagi3g1v0227600,
lotjagi3g1v0234300_lc, lotjagi3g1v0397000, lotjagi3g1v0405300, lotjagi3g1v0502000, lotjagi4g1v0062700, lotjagi4g1v0105900, lotjagi4g1v0321800, lotjagi4g1v0325100, lotjagi4g1v0325300, lotjagi4g1v0325500, lotjagi4g1v0362200, lotjagi4g1v0421400, lotjagi5g1v0007700, lotjagi5g1v0022600, lotjagi5g1v0022700, lotjagi5g1v0078700, lotjagi5g1v0102100, lotjagi5g1v0274100, lotjagi5g1v0334500_lc, lotjagi6g1v0043600, lotjagi6g1v0048400, lotjagi6g1v0222100, lotjagi6g1v0242700, lotjagi6g1v0313300, lotjagi6g1v0327400,
lotjagi6g1v0338300, lotjagi6g1v0366300

RNA biosynthesis > transcriptional regulation > GRF-GIF transcription factor complex (13):
lotjagi1g1v0294500, lotjagi1g1v0294700, lotjagi1g1v0679000, lotjagi1g1v0783300, lotjagi2g1v0342300, lotjagi3g1v0401600, lotjagi3g1v0415100, lotjagi3g1v0431300, lotjagi3g1v0543400, lotjagi4g1v0326100, lotjagi5g1v0036300, lotjagi5g1v0210700, lotjagi6g1v0225700

RNA biosynthesis > transcriptional regulation > transcriptional repression (36):
- lotjagi5g1v0062500
- lotjagi5g1v0227300
- lotjagi6g1v0253600
- lotjagi4g1v0274000
- lotjagi4g1v0255400
- lotjagi1g1v0193300
- lotjagi4g1v0337500
- lotjagi5g1v0304000
- lotjagi2g1v0220700
- lotjagi3g1v0245500
- lotjagi2g1v0149000
- lotjagi3g1v0154300
- lotjagi4g1v0265000
- lotjagi1g1v0235700
- lotjagi3g1v0086500
- lotjagi3g1v0353700
- lotjagi5g1v0310700
- lotjagi3g1v0079800
- lotjagi6g1v0075600
- lotjagi2g1v0294100
- lotjagi1g1v0513000
- lotjagi4g1v0273400
- lotjagi2g1v0221500
- lotjagi6g1v0325600
- lotjagi5g1v0227200
- lotjagi3g1v0007100
- lotjagi5g1v0034100
- lotjagi1g1v0272200
- lotjagi1g1v0167600
- lotjagi1g1v0213100
- lotjagi4g1v0465300
- lotjagi1g1v0586100
- lotjagi1g1v0388300
- lotjagi2g1v0084400
- lotjagi2g1v0192800
- lotjagi1g1v0199000

RNA biosynthesis > transcriptional regulation > transcriptional co-activator (BET/GTE) (12):
lotjagi1g1v0619600, lotjagi4g1v0382600, lotjagi2g1v0101800, lotjagi4g1v0150600, lotjagi4g1v0223700, lotjagi1g1v0235400, lotjagi6g1v0314400, lotjagi6g1v0347400, lotjagi3g1v0449500, lotjagi3g1v0246800, lotjagi1g1v0619700, lotjagi4g1v0042000

RNA biosynthesis > transcriptional regulation > transcriptional co-activator (P15) (2):
lotjagi1g1v0322600, lotjagi1g1v0793500

RNA biosynthesis > transcriptional regulation > transcriptional co-regulator (OFP) (17):
lotjagi5g1v0100100, lotjagi4g1v0380900, lotjagi3g1v0152600, lotjagi5g1v0342700, lotjagi3g1v0181100, lotjagi3g1v0473500, lotjagi1g1v0735200, lotjagi1g1v0454700, lotjagi1g1v0418500, lotjagi1g1v0717500, lotjagi3g1v0016500, lotjagi3g1v0362700, lotjagi3g1v0362900, lotjagi5g1v0313200, lotjagi1g1v0107100, lotjagi5g1v0017600, lotjagi5g1v0100300

RNA biosynthesis > transcriptional regulation > transcriptional co-regulator (Pirin) (2):
lotjagi1g1v0021700, lotjagi1g1v0554500

RNA biosynthesis > transcriptional regulation > transcriptional co-regulator (Oberon) (5):
lotjagi1g1v0008900, lotjagi2g1v0004800, lotjagi3g1v0549900, lotjagi4g1v0357900, lotjagi6g1v0023200

RNA biosynthesis > transcriptional regulation > NIN-like  transcription factor superfamily (9):
- lotjagi1g1v0287600
- lotjagi1g1v0436300
- lotjagi3g1v0030100
- lotjagi2g1v0355400
- lotjagi2g1v0141400_lc
- lotjagi1g1v0694100_lc
- lotjagi3g1v0501000
- lotjagi5g1v0299300
- lotjagi1g1v0001500

RNA biosynthesis > transcriptional regulation > AP2/ERF  transcription factor superfamily (129):
- lotjagi1g1v0025000
- lotjagi1g1v0067900
- lotjagi1g1v0073800
- lotjagi1g1v0075500
- lotjagi1g1v0105200
- lotjagi1g1v0147400
- lotjagi1g1v0170900
- lotjagi1g1v0240700
- lotjagi1g1v0276400
- lotjagi1g1v0314000
- lotjagi1g1v0332700
- lotjagi1g1v0357000
- lotjagi1g1v0363400
- lotjagi1g1v0373000
- lotjagi1g1v0379700
- lotjagi1g1v0384100
- lotjagi1g1v0405200
- lotjagi1g1v0446800
- lotjagi1g1v0469300
- lotjagi1g1v0487800
- lotjagi1g1v0496200
- lotjagi1g1v0498400_lc
- lotjagi1g1v0527700
- lotjagi1g1v0590800
- lotjagi1g1v0594100
- lotjagi1g1v0599200
- lotjagi1g1v0633400
- lotjagi1g1v0636100
- lotjagi1g1v0643700
- lotjagi1g1v0672200
- lotjagi1g1v0679400_lc
- lotjagi1g1v0694200
- lotjagi1g1v0710100
- lotjagi1g1v0710200
- lotjagi1g1v0712800
- lotjagi1g1v0762800
- lotjagi1g1v0793700
- lotjagi2g1v0104500
- lotjagi2g1v0128200
- lotjagi2g1v0222400
- lotjagi2g1v0256900
- lotjagi2g1v0262000
- lotjagi2g1v0277500
- lotjagi2g1v0281100
- lotjagi2g1v0307900_lc
- lotjagi2g1v0328200_lc
- lotjagi2g1v0365100
- lotjagi2g1v0403600
- lotjagi2g1v0403800
- lotjagi2g1v0420700
- lotjagi2g1v0420800_lc
- lotjagi2g1v0421300_lc
- lotjagi2g1v0431200
- lotjagi2g1v0439300
- lotjagi2g1v0444800
- lotjagi2g1v0445600
- lotjagi2g1v0445700
- lotjagi3g1v0002500
- lotjagi3g1v0005100
- lotjagi3g1v0009300
- lotjagi3g1v0020000
- lotjagi3g1v0045300
- lotjagi3g1v0063500
- lotjagi3g1v0066300
- lotjagi3g1v0066500
- lotjagi3g1v0066800
- lotjagi3g1v0086400_lc
- lotjagi3g1v0156000
- lotjagi3g1v0270400
- lotjagi3g1v0288800_lc
- lotjagi3g1v0299300_lc
- lotjagi3g1v0303600
- lotjagi3g1v0346300
- lotjagi3g1v0351700
- lotjagi3g1v0357500
- lotjagi3g1v0368600
- lotjagi3g1v0376000
- lotjagi3g1v0396800
- lotjagi3g1v0409200
- lotjagi3g1v0415300
- lotjagi3g1v0437400
- lotjagi3g1v0443000
- lotjagi3g1v0451700
- lotjagi3g1v0456300_lc
- lotjagi3g1v0555300
- lotjagi4g1v0074000
- lotjagi4g1v0092000
- lotjagi4g1v0102500
- lotjagi4g1v0102700
- lotjagi4g1v0105400
- lotjagi4g1v0174100_lc
- lotjagi4g1v0199100
- lotjagi4g1v0200700
- lotjagi4g1v0271000
- lotjagi4g1v0322000
- lotjagi4g1v0338100_lc
- lotjagi4g1v0344900
- lotjagi4g1v0376650
- lotjagi4g1v0399200
- lotjagi4g1v0405900
- lotjagi4g1v0422400
- lotjagi4g1v0434600
- lotjagi4g1v0446300
- lotjagi5g1v0011100
- lotjagi5g1v0026800
- lotjagi5g1v0180000
- lotjagi5g1v0180100
- lotjagi5g1v0180200
- lotjagi5g1v0180400
- lotjagi5g1v0180600
- lotjagi5g1v0184300
- lotjagi5g1v0184400
- lotjagi5g1v0184700
- lotjagi5g1v0248300
- lotjagi5g1v0289200
- lotjagi5g1v0304800
- lotjagi5g1v0340400
- lotjagi6g1v0006000
- lotjagi6g1v0017800
- lotjagi6g1v0044600
- lotjagi6g1v0155200
- lotjagi6g1v0199500
- lotjagi6g1v0252800
- lotjagi6g1v0307900
- lotjagi6g1v0320000
- lotjagi6g1v0326300
- lotjagi6g1v0326400
- lotjagi6g1v0329200
- lotjagi6g1v0329300

RNA biosynthesis > transcriptional regulation > AHL transcription factor superfamily (31):
lotjagi6g1v0063700, lotjagi1g1v0138000, lotjagi1g1v0569400, lotjagi3g1v0387200_lc, lotjagi1g1v0041800, lotjagi3g1v0481300, lotjagi5g1v0183100, lotjagi2g1v0160900_lc, lotjagi6g1v0007100_lc, lotjagi3g1v0382100, lotjagi2g1v0427700, lotjagi3g1v0432800, lotjagi4g1v0425400, lotjagi2g1v0433700, lotjagi1g1v0462800, lotjagi2g1v0415000, lotjagi4g1v0186400, lotjagi5g1v0206200, lotjagi4g1v0212200, lotjagi3g1v0432100, lotjagi1g1v0786400, lotjagi4g1v0188300, lotjagi1g1v0087700, lotjagi2g1v0414700, lotjagi5g1v0090500,
lotjagi1g1v0569900_lc, lotjagi5g1v0206600, lotjagi5g1v0194500, lotjagi2g1v0428100, lotjagi3g1v0382200, lotjagi1g1v0491000

RNA biosynthesis > transcriptional regulation > transcription factor (TCX/CPP) (6):
- lotjagi1g1v0401500
- lotjagi2g1v0217800
- lotjagi2g1v0454200
- lotjagi4g1v0448200
- lotjagi5g1v0061200
- lotjagi5g1v0311500_lc

Identifier: 15.5
Parent bin: RNA biosynthesis
Child terms with annotated genes: RNA biosynthesis > transcriptional regulation > C2C2 transcription factor superfamily (90); RNA biosynthesis > transcriptional regulation > transcription factor (E2F) (6); RNA biosynthesis > transcriptional regulation > transcription factor (EIL) (8); RNA biosynthesis > transcriptional regulation > transcription factor (GRAS) (58); RNA biosynthesis > transcriptional regulation > transcription factor (HSF) (22); RNA biosynthesis > transcriptional regulation > transcription factor (MADS/AGL) (72); RNA biosynthesis > transcriptional regulation > transcription factor (C2H2-ZF) (99); RNA biosynthesis > transcriptional regulation > transcription factor (C3H-ZF) (35); RNA biosynthesis > transcriptional regulation > transcription factor (NAC) (80); RNA biosynthesis > transcriptional regulation > transcription factor (SBP) (20); RNA biosynthesis > transcriptional regulation > transcription factor (TCP) (18); RNA biosynthesis > transcriptional regulation > MYB  transcription factor superfamily (204); RNA biosynthesis > transcriptional regulation > transcription factor (Trihelix) (23); RNA biosynthesis > transcriptional regulation > transcription factor (TUB) (12); RNA biosynthesis > transcriptional regulation > WRKY transcription factor activity (81); RNA biosynthesis > transcriptional regulation > transcription factor (ARR-B) (11); RNA biosynthesis > transcriptional regulation > transcription factor (AS2/LOB) (48); RNA biosynthesis > transcriptional regulation > transcription factor (ARID) (5); RNA biosynthesis > transcriptional regulation > transcription factor (CAMTA) (7); RNA biosynthesis > transcriptional regulation > transcription factor (ELF3) (2); RNA biosynthesis > transcriptional regulation > transcription factor (GeBP) (3); RNA biosynthesis > transcriptional regulation > transcription factor (PHD) (6); RNA biosynthesis > transcriptional regulation > Homeobox  transcription factor superfamily (123); RNA biosynthesis > transcriptional regulation > transcription factor (bHLH) (172); RNA biosynthesis > transcriptional regulation > transcription factor (S1Fa) (1); RNA biosynthesis > transcriptional regulation > transcription factor (BBR/BPC) (4); RNA biosynthesis > transcriptional regulation > transcription factor (BSD) (6); RNA biosynthesis > transcriptional regulation > transcription factor (VOZ) (2); RNA biosynthesis > transcriptional regulation > phosphatase-type transcription factor (DBP) (6); RNA biosynthesis > transcriptional regulation > transcription factor (BZR) (6); RNA biosynthesis > transcriptional regulation > transcription factor (LFY) (1); RNA biosynthesis > transcriptional regulation > transcription factor (LIM) (7); RNA biosynthesis > transcriptional regulation > transcription factor (HRT) (1); RNA biosynthesis > transcriptional regulation > bZIP  transcription factor superfamily (77); RNA biosynthesis > transcriptional regulation > transcription factor (PLATZ) (15); RNA biosynthesis > transcriptional regulation > transcription factor (ULT) (3); RNA biosynthesis > transcriptional regulation > transcription factor (TIFY) (12); RNA biosynthesis > transcriptional regulation > transcription factor (FRS/FRF) (71); RNA biosynthesis > transcriptional regulation > transcription factor (SRS) (9); RNA biosynthesis > transcriptional regulation > transcription factor (SAP) (1); RNA biosynthesis > transcriptional regulation > transcription factor (HUA2) (3); RNA biosynthesis > transcriptional regulation > transcription factor (DPB3) (1); RNA biosynthesis > transcriptional regulation > plant-specific transcription factor (ALOG) (16); RNA biosynthesis > transcriptional regulation > NF-Y transcription factor complex (28); RNA biosynthesis > transcriptional regulation > B3  transcription factor superfamily (52); RNA biosynthesis > transcriptional regulation > GRF-GIF transcription factor complex (13); RNA biosynthesis > transcriptional regulation > transcriptional repression (36); RNA biosynthesis > transcriptional regulation > transcriptional co-activator (BET/GTE) (12); RNA biosynthesis > transcriptional regulation > transcriptional co-activator (P15) (2); RNA biosynthesis > transcriptional regulation > transcriptional co-regulator (OFP) (17); RNA biosynthesis > transcriptional regulation > transcriptional co-regulator (Pirin) (2); RNA biosynthesis > transcriptional regulation > transcriptional co-regulator (Oberon) (5); RNA biosynthesis > transcriptional regulation > NIN-like  transcription factor superfamily (9); RNA biosynthesis > transcriptional regulation > AP2/ERF  transcription factor superfamily (129); RNA biosynthesis > transcriptional regulation > AHL transcription factor superfamily (31); RNA biosynthesis > transcriptional regulation > transcription factor (TCX/CPP) (6)
